methylglyoxal degradation IX

Organism: Brassica oleracea var. oleracea
Source: Boleracea_oleraceaCyc enzyme list, placed on PMN pathways by enzyme name (computationally predicted pathway/genome database)

Identifier: PWY-8458
Pathway class: Methylglyoxal Detoxification
Linked pathways: methylglyoxal -> L-threonine degradation III (to methylglyoxal)
Evidence in the reference record: experimental

Reactions in order:
1. (R)-lactate + H+ => methylglyoxal + H2O (EC 4.2.1.130; GLYOXIII-RXN)
   enzyme: glyoxalase, encoded by Bo5g127540, Bo3g183860, Bo6g068170, Bo1g007690, Bo3g066520, Bo4g148270, Bo1g007680, Bo6g031330, Bo4g142280, Bo4g125910

Genes (10): Bo5g127540, Bo3g183860, Bo6g068170, Bo1g007690, Bo3g066520, Bo4g148270, Bo1g007680, Bo6g031330, Bo4g142280, Bo4g125910
